MapMan bin: Cellular respiration > pyruvate oxidation > mitochondrial pyruvate dehydrogenase complex > dihydrolipoamide dehydrogenase component E3
Species: Calamus simplicifolius
Database: MapMan bin assignment (PLAZA 5.0)
Identifier: 2.2.1.3
Parent bin: Cellular respiration > pyruvate oxidation > mitochondrial pyruvate dehydrogenase complex

Genes assigned to this bin (3):
- CALSI_Maker00001776
- CALSI_Maker00026889
- CALSI_Maker00026419
